# Selenocompound metabolism - Methylobacter sp. S3L5C
KEGG pathway mesl00450
Organism: Methylobacter sp. S3L5C (Prokaryotes > Bacteria > other Gammaproteobacteria > Methylobacter)
Projected from a reference pathway through KEGG orthologs, so not all of it need apply to this organism.
Class: Metabolism > Metabolism of other amino acids

## Reactions
  L-Selenocysteine => L-Alanine + Hydrogen selenide. L-Selenocysteine + Reduced acceptor <=> Hydrogen selenide + L-Alanine + Acceptor (R03599, EC 4.4.1.16). Catalysed by cysteine desulfurase / selenocysteine lyase: KKZ03_06610, KKZ03_07580.
  Hydrogen selenide => Selenophosphoric acid. ATP + Hydrogen selenide + H2O <=> AMP + Selenophosphoric acid + Orthophosphate (R03595, EC 2.7.9.3). Catalysed by selenide, water dikinase: selD (KKZ03_00615).
  Selenate => Adenylyl selenate. ATP + Selenate <=> Diphosphate + Adenylyl selenate (R04929, EC 2.7.7.4). Catalysed by sulfate adenylyltransferase subunit 1: cysN (KKZ03_14415), cysN (KKZ03_12065); sulfate adenylyltransferase subunit 2: cysD (KKZ03_12060), cysD (KKZ03_14410).
  Selenohomocysteine => L-Selenomethionine. Selenohomocysteine + 5-Methyltetrahydropteroyltri-L-glutamate <=> L-Selenomethionine + Tetrahydropteroyltri-L-glutamate (R09365, EC 2.1.1.13). Catalysed by 5-methyltetrahydrofolate--homocysteine methyltransferase: metH (KKZ03_18050).
  L-Selenomethionine => Selenomethionyl-tRNA(Met). ATP + L-Selenomethionine + tRNA(Met) <=> AMP + Diphosphate + Selenomethionyl-tRNA(Met) (R04773, EC 6.1.1.10). Catalysed by methionyl-tRNA synthetase: metG (KKZ03_13110).
  Selenite => Hydrogen selenide. Hydrogen selenide + 3 NADP+ + 3 H2O <=> Selenite + 3 NADPH + 5 H+ (R03596, EC 1.8.1.9). Catalysed by thioredoxin reductase (NADPH): trxB (KKZ03_00695).
  Methylselenic acid => Methaneselenol. 2 NADPH + 2 H+ + Methylselenic acid <=> 2 NADP+ + 2 H2O + Methaneselenol (R09372, EC 1.8.1.9). Catalysed by thioredoxin reductase (NADPH): trxB.
